Organism: Trochodendron aralioides
Source: MapMan bin assignment (PLAZA 5.0)

Genes assigned to this bin (8):
TAR381G1114, TAR305G0001, TAR626G0351, TAR628G1285, TAR376G0206, TAR622G0598, TAR374G0255, TAR383G0927

MapMan bin: Solute transport > porins > voltage-gated anion channel (VDAC)
Identifier: 24.4.1
Parent bin: Solute transport > porins
